702969.3 (emmamglass/ProbioticsAndWomensHealth): Carotenoid biosynthesis
Organism: Corynebacterium gottingense
3 reactions and 1 gene.
The model file names no subsystems; reactions are grouped by the subsystem or pathway that their identifiers have in BiGG, VMH, KEGG or MetaCyc, so a group may be only a fragment of its pathway.
Identifiers like cii:CIMIT_08705 are KEGG genes, often of other species, which seem to stand in for this genome's matching genes.

1. Prephytoene-Diphosphate Synthase, EC 2.5.1.32, 2.5.1.99
   2 Geranylgeranyl diphosphate → PPi + H+ + Prephytoene diphosphate  (cytosol)
   Genes: cii:CIMIT_08705

2. Prephytoene-Diphosphate Synthase, EC 2.5.1.32
   Prephytoene diphosphate ⇌ 15-cis-Phytoene + PPi + H+  (cytosol)
   Genes: cii:CIMIT_08705

3. PSase, EC 2.5.1.32
   Prephytoene diphosphate ⇌ Phytoene + PPi + H+  (cytosol)
   Genes: cii:CIMIT_08705